Organism: Flavobacterium limnosediminis JC2902. Proteins placed by automatic annotation (unreviewed entries).

Sub-pathway: (S)-3-hydroxy-3-methylglutaryl-CoA from (R)-mevalonate
Step 1 of 1: hydroxymethylglutaryl-CoA reductase (EC 1.1.1.88). Genes: FLJC2902T_01120 (V6SZ09)
  (R)-mevalonate + 2 NAD(+) + CoA = (3S)-3-hydroxy-3-methylglutaryl-CoA + 2 NADH + 2 H(+) [RHEA:14833]

Pathway: (R)-mevalonate degradation (metabolic intermediate metabolism) in Flavobacterium limnosediminis JC2902.
